Organism: Pteropus alecto. Proteins placed by automatic annotation (unreviewed entries).

Sub-pathway: S-methyl-5-thio-alpha-D-ribose 1-phosphate from S-methyl-5'-thioadenosine (phosphorylase route)
Step 1 of 1: S-methyl-5'-thioadenosine phosphorylase (EC 2.4.2.28). Genes: MTAP (PAL_GLEAN10005879, L5KX94)
  S-methyl-5'-thioadenosine + phosphate = 5-(methylsulfanyl)-alpha-D-ribose 1-phosphate + adenine [RHEA:11852]

Sub-pathway: L-methionine from S-methyl-5-thio-alpha-D-ribose 1-phosphate
Step 1 of 6: S-methyl-5-thioribose-1-phosphate isomerase (EC 5.3.1.23). Genes: MRI1 (PAL_GLEAN10002808, L5K7H4)
  5-(methylsulfanyl)-alpha-D-ribose 1-phosphate = 5-(methylsulfanyl)-D-ribulose 1-phosphate [RHEA:19989]
Step 3 of 6: acireductone synthase (EC 3.1.3.77). Genes: ENOPH1 (PAL_GLEAN10012258, L5L062)
  5-methylsulfanyl-2,3-dioxopentyl phosphate + H2O = 1,2-dihydroxy-5-(methylsulfanyl)pent-1-en-3-one + phosphate [RHEA:21700]

Pathway: L-methionine biosynthesis via salvage pathway (amino-acid biosynthesis) in Pteropus alecto.
